A KEGG organism pathway
Organism: Actomonas aquatica (Prokaryotes > Bacteria > Verrucomicrobiota > Actomonas)
Genes are placed on KEGG's reference pathway by orthology. The organism may not use every step.

## Reactions
  2,5-Dioxopentanoate => 2-Oxoglutarate. 2,5-Dioxopentanoate + NADP+ + H2O <=> 2-Oxoglutarate + NADPH + H+ (R00264, EC 1.2.1.26). Catalysed by 2,5-dioxopentanoate dehydrogenase: K1X11_000095, K1X11_000100.
  L-Alanine <=> D-Alanine (R00401, EC 5.1.1.1). Catalysed by alanine racemase: alr (K1X11_006175).
  D-Alanine => D-Alanyl-D-alanine. ATP + 2 D-Alanine <=> ADP + Orthophosphate + D-Alanyl-D-alanine (R01150, EC 6.3.2.4). Catalysed by D-alanine-D-alanine ligase: K1X11_006745, K1X11_017985.
  D-Glutamate => UDP-N-acetylmuramoyl-L-alanyl-D-glutamate. ATP + UDP-N-acetylmuramoyl-L-alanine + D-Glutamate <=> ADP + Orthophosphate + UDP-N-acetylmuramoyl-L-alanyl-D-glutamate (R02783, EC 6.3.2.9). Catalysed by UDP-N-acetylmuramoylalanine--D-glutamate ligase: murD (K1X11_006770).
  D-Glutamate => N-Acetyl-D-glutamate. D-Glutamate + Acetyl-CoA <=> N-Acetyl-D-glutamate + CoA (R13096, EC 2.3.1.-). Catalysed by D-glutamate N-acetyltransferase: K1X11_014005.
  N-Acetyl-D-glutamate <=> N-Acetyl-L-glutamate (R13097, EC 5.1.1.25). Catalysed by L-Ala-D/L-Glu epimerase / N-acetyl-D-glutamate racemase: K1X11_014010.
  LL-2,6-Diaminoheptanedioate <=> meso-2,6-Diaminoheptanedioate (R02735, EC 5.1.1.7). Catalysed by diaminopimelate epimerase: dapF (K1X11_001655).
  meso-2,6-Diaminoheptanedioate => L-Lysine. meso-2,6-Diaminoheptanedioate <=> L-Lysine + CO2 (R00451, EC 4.1.1.20). Catalysed by diaminopimelate decarboxylase: K1X11_020890.

## Compounds on the reference map, across all species
Pyruvate; L-Glutamate; 2-Oxoglutarate; Oxaloacetate; Glycine; L-Alanine; L-Lysine; L-Aspartate; L-Arginine; L-Glutamine; L-Serine; L-Methionine; L-Ornithine; L-Phenylalanine; Acetaldehyde; L-Cysteine; D-Alanine; Putrescine; L-Histidine; L-Proline; Phenylpyruvate; L-Threonine; D-Glutamate; D-Aspartate; 5-Aminopentanoate; 2,5-Dioxopentanoate; D-Ornithine; N-Acetyl-L-glutamate; LL-2,6-Diaminoheptanedioate; meso-2,6-Diaminoheptanedioate; UDP-N-acetylmuramoyl-L-alanyl-D-glutamate; D-Lysine; D-Serine; D-Proline; D-Arginine; D-Cysteine; D-Glutamine; D-Threonine; D-Methionine; D-Alanyl-D-alanine; 5-Amino-2-oxopentanoic acid; Hydroxyproline; 4-Methylthio-2-oxobutanoic acid; Bacitracin; Cadaverine; D-Lombricine; 5-Oxo-D-proline; D-Phenylalanine; N-Phospho-D-lombricine; 6-Amino-2-oxohexanoate; 2-Amino-4-oxopentanoic acid; cis-4-Hydroxy-D-proline; 1-Pyrroline-2-carboxylate; 5-Guanidino-2-oxopentanoate; 5-D-Glutamyl-D-glutamyl-peptide; (2R,4S)-2,4-Diaminopentanoate; O-D-Alanyl-poly(ribitol phosphate); 1-Pyrroline-4-hydroxy-2-carboxylate; D-Alanyl-alanyl-poly(glycerolphosphate); (2R,5S)-2,5-Diaminohexanoate; N-Acetyl-D-phenylalanine; 2-Amino-5-oxohexanoate; Linatine; 2-Oxo-4-hydroxy-5-aminovalerate; Pyrrole-2-carboxylate; D-Histidine; Staphylopine; (2S)-2-Amino-4-{[(1R)-1-carboxy-2-(1H-imidazol-4-yl)ethyl]amino}butanoate; N-Acetyl-D-glutamate

The pathway described above: D-Amino acid metabolism - Actomonas aquatica
KEGG pathway aaqw00470
Class: Metabolism > Metabolism of other amino acids

## Related pathways
  Glycolysis / Gluconeogenesis; Citrate cycle (TCA cycle); Alanine, aspartate and glutamate metabolism; Glycine, serine and threonine metabolism; Cysteine and methionine metabolism; Lysine biosynthesis; Lysine degradation; Arginine and proline metabolism; Histidine metabolism; Phenylalanine metabolism; Peptidoglycan biosynthesis; Pyruvate metabolism
